One subsystem of EMBL GEMs Lactobacillus pasteurii DSM 23907 CRBIP 24 76 type strain CRBIP 24 76, a genome-scale metabolic model of Lactobacillus pasteurii DSM 23907 CRBIP 24 76 type strain CRBIP 24 76: 10 reactions and 5 genes.
The model file names no subsystems; reactions are grouped by the subsystem or pathway that their identifiers have in BiGG, VMH, KEGG or MetaCyc, so a group may be only a fragment of its pathway.

- L-Arginine + H+ -> Agmatine + CO2 in the cytosol. Arginine decarboxylase (EC 4.1.1.19), no gene assigned.
- 2 ATP + L-Glutamine + H2O + Bicarbonate -> 2 ADP + Carbamoyl phosphate + L-Glutamate + 2 H+ + Phosphate in the cytosol. Carbamoyl-phosphate synthase (glutamine-hydrolysing) (EC 6.3.5.5), encoded by WP_009559607.1 and WP_040537305.1.
- Acetyl-CoA + L-Glutamate -> N-Acetyl-L-glutamate + CoA + H+ in the cytosol. N-acetylglutamate synthase (EC 2.3.1.1), no gene assigned.
- H+ + Ornithine -> CO2 + Putrescine in the cytosol. Ornithine Decarboxylase (EC 4.1.1.17), encoded by WP_009559111.1.
- 2-Oxoglutarate + Ornithine -> L-Glutamate + L-Glutamate 5-semialdehyde in the cytosol. Ornithine transaminase (EC 2.6.1.13), no gene assigned.
- L-Glutamate 5-semialdehyde -> 1-Pyrroline-5-carboxylate + H+ + H2O in the cytosol. L-glutamate 5-semialdehyde dehydratase (spontaneous), spontaneous (no gene).
- 1-Pyrroline-5-carboxylate + 2 H+ + NADPH -> NADP+ + L-Proline in the cytosol. Pyrroline-5-carboxylate reductase (EC 1.5.1.2), encoded by WP_009560051.1.
- 1-Pyrroline-5-carboxylate + 2 H+ + NADH -> NAD+ + L-Proline in the cytosol. Pyrroline-5-carboxylate reductase(nadh) (EC 1.5.99.8), encoded by WP_009560051.1.
- H2O + NAD+ + Succinic semialdehyde -> 2 H+ + NADH + Succinate in the cytosol. Succinate-semialdehyde dehydrogenase (NAD) (EC 1.2.1.24), encoded by WP_009558804.1.
- H2O + NADP+ + Succinic semialdehyde -> 2 H+ + NADPH + Succinate in the cytosol. Succinate-semialdehyde dehydrogenase (NADP) (EC 1.2.1.79), encoded by WP_009558804.1.

Genes: WP_009559607.1, WP_040537305.1, WP_009559111.1, WP_009560051.1, WP_009558804.1

Subsystem: Arginine and proline metabolism